Organism: Sphingobacterium psychroaquaticum. Proteins placed by automatic annotation (unreviewed entries).

Sub-pathway: FMN from riboflavin (ATP route)
Step 1 of 1: riboflavin kinase (EC 2.7.1.26); FAD synthase (EC 2.7.7.2). Genes: SAMN05660862_2098 (A0A1X7JS34)
  riboflavin + ATP = FMN + ADP + H(+) [RHEA:14357]
  FMN + ATP + H(+) = FAD + diphosphate [RHEA:17237]

Pathway: FMN biosynthesis (cofactor biosynthesis) in Sphingobacterium psychroaquaticum.
